EMBL GEMs Kaistia adipata DSM 17808: Glycine, serine and threonine metabolism
Organism: Kaistia adipata DSM 17808
3 reactions and 6 genes.
The model file names no subsystems; reactions are grouped by the subsystem or pathway that their identifiers have in BiGG, VMH, KEGG or MetaCyc, so a group may be only a fragment of its pathway.

- Betaine aldehyde + H2O + Nicotinamide adenine dinucleotide => Glycine betaine + 2 H+ + Nicotinamide adenine dinucleotide - reduced in the cytosol. Betaine-aldehyde dehydrogenase (EC 1.2.1.8), encoded by WP_029075878.1 or WP_051231699.1.
- Hydrogen sulfide + L-Serine => L-Cysteine + H2O in the cytosol. L-cysteine (EC 4.2.1.22), encoded by WP_029075329.1.
- Glycine + H+ + Lipoylprotein => CO2 + S Aminomethyldihydrolipoylprotein in the cytosol. Glycine-cleavage complex (EC 1.4.4.2), encoded by WP_029075735.1 and WP_029075736.1 and WP_029075737.1.

Genes: WP_029075878.1, WP_051231699.1, WP_029075329.1, WP_029075735.1, WP_029075736.1, WP_029075737.1